Gut microbiome atlas model msp_0290: Lysine degradation
Organism: Anaeromassilibacillus sp. Marseille-P3876 (metagenomic species pangenome msp_0290)
4 reactions.
The model file names no subsystems; reactions are grouped by the subsystem or pathway that their identifiers have in BiGG, VMH, KEGG or MetaCyc, so a group may be only a fragment of its pathway.

- L-Lysine + H+ -> CO2 + Cadaverine in the cytosol. L-Lysine carboxy-lyase (EC 4.1.1.18), no gene assigned.
- NADH + H+ + Crotonyl-CoA -> NAD + Butyryl-CoA in the cytosol. Butanoyl-CoA:(acceptor) 2,3-oxidoreductase (EC 1.3.1.44, 1.3.99.2), no gene assigned.
- H2O + NAD + 4-Trimethylammoniobutanal -> NADH + 2 H+ + gamma-butyrobetaine in the cytosol. 4-Trimethylammoniobutanal:NAD+ 1-oxidoreductase (EC 1.2.1.3, 1.2.1.47), no gene assigned.
- Glycine + 4-Trimethylammoniobutanal <-> 3-Hydroxy-N6,N6,N6-trimethyl-L-lysine in the cytosol. 5,10-Methylenetetrahydrofolate:glycine hydroxymethyltransferase (EC 2.1.2.1, 4.1.2.-), no gene assigned.